# Base excision repair - Ruegeria conchae
KEGG pathway rcon03410
Organism: Ruegeria conchae (Prokaryotes > Bacteria > Alphaproteobacteria > Ruegeria)
Projected from a reference pathway through KEGG orthologs, so not all of it need apply to this organism.
Class: Genetic Information Processing > Replication and repair

Base excision repair (BER) is the predominant DNA damage repair pathway for the processing of small base lesions, derived from oxidation and alkylation damages. BER is normally defined as DNA repair initiated by lesion-specific DNA glycosylases and completed by either of the two sub-pathways: short-patch BER where only one nucleotide is replaced and long-patch BER where 2-13 nucleotides are replaced. Each sub-pathway of BER relies on the formation of protein complexes that assemble at the site of the DNA lesion and facilitate repair in a coordinated fashion. This process of complex formation appears to provide an increase in specificity and efficiency to the BER pathway, thereby facilitating the maintenance of genome integrity by preventing the accumulation of highly toxic repair intermediates.

## Genes
* nth (K3740_16625): endonuclease III [K10773; EC 3.2.2.-, 4.2.99.18]
* mutY (K3740_15980): A/G-specific adenine glycosylase [K03575; EC 3.2.2.31]
* mutM (K3740_19240): bifunctional DNA-formamidopyrimidine glycosylase/DNA-(apurinic or apyrimidinic site) lyase [K10563; EC 3.2.2.23, 4.2.99.18]
* K3740_09065: DNA-3-methyladenine glycosylase 2 family protein [K01247; EC 3.2.2.21]
* K3740_07990: DNA-3-methyladenine glycosylase I [K01246; EC 3.2.2.20]
* K3740_01140: uracil-DNA glycosylase [K21929; EC 3.2.2.27]
* xth (K3740_10115): exodeoxyribonuclease III [K01142; EC 3.1.11.2]
* K3740_15865: exodeoxyribonuclease III [K01142; EC 3.1.11.2]
* polA (K3740_17070): DNA polymerase I [K02335; EC 2.7.7.7]
* recJ (K3740_11095): single-stranded-DNA-specific exonuclease RecJ [K07462; EC 3.1.-.-]
* ligA (K3740_08150): NAD-dependent DNA ligase LigA [K01972; EC 6.5.1.2]
